biotin-carboxyl carrier protein assembly

Organism: Linum usitatissimum
Source: FlaxCyc enzyme list, placed on PMN pathways by enzyme name (computationally predicted pathway/genome database)

Identifier: PWY0-1264
Synonyms: BCCP assembly; [biotin-carboxyl carrier protein]
Pathway class: Generation of Precursor Metabolites and Energy
Linked pathways: acetyl-CoA -> pyruvate decarboxylation to acetyl CoA; malonyl-CoA -> fatty acid biosynthesis initiation I
Evidence in the reference record: experimental

Summary (from the reference record of this pathway):
General Background Biotin-dependent carboxylases constitute a group of enzymes with many common features in structure and mechanism. These enzymes have been identified in prokaryotic and eukaryotic organisms. Some members of this family include acetyl-CoA carboxylase, propionyl-CoA carboxylase, pyruvate decarboxylase and the Propionibacterium freudenreichii transcarboxylase [PMID 8366018]. These enzymes are involved in various metabolic reactions such as lipogenesis, gluconeogenesis, and amino acid metabolism. Another group of bioin-dependent enzymes are the decarboxylases mediating sodium transport [PMID 2896195] (for an example, see biotin-dependent malonate decarboxylase from Malonomonas rubra). The different biotin-dependent enzymes have different architectures in different organisms. For example, eukaryotic acetyl-CoA carboxylases contain three functional modules in one large polypeptide (biotin carboxylase/biotin-carboxyl-carrier protein/carboxyltransferase), eukaryotic propionyl-CoA-carboxylases and bifunctional acetyl/propionyl-CoA carboxylases of Mycobacteria are composed of a coupled biotin carboxylase/biotin-carboxyl-carrier protein polypeptide and separate carboxyltransferase proteins, while all the subunits of Escherichia coli acetyl-CoA carboxylase exist as single proteins [PMID 8102604, 7909542, 8772169]. About This Pathway The enzyme acetyl-CoA carboxylase is one of the key enzymes in the biosynthesis of fatty acids (see superpathway of fatty acid biosynthesis initiation (E. coli)). The Escherichia coli K-12 enzyme complex is composed of two catalytic units and one carrier protein, encoded by four different genes. The catalytic units are biotin carboxylase (BC), a homodimer encoded by the accC gene, and acetyl-CoA carboxylase (ACCT), an α2β2 tetramer, encoded by the accA and accD genes. The carrier protein is the biotin carboxyl carrier protein (BCCP), a homodimer encoded by the accB gene. The BCCP monomer is biotinylated by the enzyme biotin-[acetyl-CoA-carboxylase] ligase. Following dimerization of the biotinylated monomers, biotin carboxylase (BC) catalyzes the addition of CO2 to the carrier protein dimer, forming a carboxylated-biotinylated [BCCP dimer] (carboxy-BCCP). a carboxylated-biotinylated [BCCP dimer] in turn is the substrate for ACCT, which transfers the carboxy group to acetyl-CoA, resulting in the formation of malonyl-CoA and the regeneration of biotin carboxyl carrier protein (dimer). Both biotinylation and carboxylation of the carrier protein require ATP, while the last step, transfer of the carboxy group to acetyl-CoA, does not [PMID 15749055]. The pathway has been summarized by the EC reaction 6.4.1.2, as follows: ATP + acetyl-CoA + hydrogencarbonate → malonyl-CoA + ADP + phosphate + H+

Reaction steps:
1. a [biotin carboxyl-carrier protein]-L-lysine + biotin + ATP => diphosphate + AMP + a [biotin carboxyl-carrier protein]-N6-biotinyl-L-lysine + H+ (EC 6.3.4.15; BIOTINLIG-RXN)
   enzyme: biotin-[acetyl-CoA-carboxylase] ligase, encoded by LUS10025604.G, LUS10027084.G
2. 2 [biotin carboxyl-carrier protein]-N6-biotinyl-L-lysine => a [biotin carboxyl-carrier-protein dimer]-N6-biotinyl-L-lysine (RXN-7101; spontaneous)
3. a [biotin carboxyl-carrier-protein dimer]-N6-biotinyl-L-lysine + hydrogen carbonate + ATP => phosphate + a [carboxyl-carrier protein dimer]-N6-carboxybiotinyl-L-lysine + ADP + H+ (EC 6.3.4.14; BIOTIN-CARBOXYL-RXN)
   enzyme: biotin carboxylase, encoded by LUS10028753.G, LUS10006934.G, LUS10028196.G, LUS10028199.G, LUS10024747.G, LUS10024748.G, LUS10017534.G, LUS10042901.G, LUS10042899.G
   follows step 4
4. acetyl-CoA + a [carboxyl-carrier protein dimer]-N6-carboxybiotinyl-L-lysine => malonyl-CoA + a [biotin carboxyl-carrier-protein dimer]-N6-biotinyl-L-lysine (EC 2.1.3.15; RXN0-5055)
   no enzyme is linked to this step in the database

Genes (11): LUS10025604.G, LUS10027084.G, LUS10028753.G, LUS10006934.G, LUS10028196.G, LUS10028199.G, LUS10024747.G, LUS10024748.G, LUS10017534.G, LUS10042901.G, LUS10042899.G
